Coenzyme metabolism > iron-sulfur cluster assembly machinery > mitochondrial ISC system > export machinery
Zea mays, MapMan bin assignment (PLAZA 5.0)

Identifier: 7.11.2.3
Parent bin: Coenzyme metabolism > iron-sulfur cluster assembly machinery > mitochondrial ISC system
Child terms with annotated genes: Coenzyme metabolism > iron-sulfur cluster assembly machinery > mitochondrial ISC system > export machinery > transport protein (ATM) (1); Coenzyme metabolism > iron-sulfur cluster assembly machinery > mitochondrial ISC system > export machinery > sulfhydryl oxidase (ERV1) (1)

Coenzyme metabolism > iron-sulfur cluster assembly machinery > mitochondrial ISC system > export machinery > transport protein (ATM) (1):
- LOC103634613 (ABC transporter B family member 25, mitochondrial)

Coenzyme metabolism > iron-sulfur cluster assembly machinery > mitochondrial ISC system > export machinery > sulfhydryl oxidase (ERV1) (1):
- LOC100281926 (augmenter of liver regeneration)
